GMP biosynthesis in Cognatishimia maritima

Class: Purine metabolism. Proteins placed by automatic annotation (unreviewed entries).

Sub-pathway: GMP from XMP (L-Gln route)
Step 1 of 1: GMP synthase (glutamine-hydrolyzing) (EC 6.3.5.2). Genes: guaA (SAMN04488044_0227, A0A1M5I7Y5)
  XMP + L-glutamine + ATP + H2O = GMP + L-glutamate + AMP + diphosphate + 2 H(+) [RHEA:11680]
